Organism: Acanthosepion pharaonis. Proteins placed by automatic annotation (unreviewed entries).

Sub-pathway: L-glutamate from L-proline
Step 2 of 2: L-glutamate gamma-semialdehyde dehydrogenase (EC 1.2.1.88). Genes: SPHA_74702 (A0A812EJ26)
  L-glutamate 5-semialdehyde + NAD(+) + H2O = L-glutamate + NADH + 2 H(+) [RHEA:30235]

Pathway: L-proline degradation into L-glutamate (amino-acid degradation) in Acanthosepion pharaonis.
